Organism: Demequina sediminis NBRC 112286, genome GCF_030296675.1 (Actinomycetota); 2 of 24 orthologous groups of one pathway present.

- CysG, Uroporphyrinogen-III C-methyltransferase (COG0007; EC 2.1.1.107): QUE44_RS02005 (WP_286215602.1, 408 aa)
- SirB, Sirohydrochlorin ferrochelatase (COG2138; EC 4.99.1.3): QUE44_RS02015 (WP_286215604.1, 228 aa)
Not found in this genome: CobF (COG2243), CobJ (COG1010), CobM (COG2875), CobK (COG2099), CobL (COG2241), CobL (COG2242), CobH (COG2082), CobB (COG1797), CobN (COG1429), CobT2 (COG4547), BtuR (COG2109), PduO (COG2096), CobQ (COG1492), CbiB (COG1270), CobY (COG2266), CobU (COG2087), CobS (COG0368), CbiK (COG4822), CbiG (COG2073), CbiD (COG1903), CobT (COG2038), CbiZ (COG1865)

Pathway or system: Cobalamine/B12 biosynthesis.
